N(7)-methylguanine-tRNA biosynthesis in Streptococcus suis BM407

Class: tRNA modification. Proteins placed by automatic annotation (unreviewed entries).

Member: tRNA (guanine(46)-N(7))-methyltransferase (EC 2.1.1.33). Genes: trmB (SSUBM407_1720, A0A0H3N659)
  guanosine(46) in tRNA + S-adenosyl-L-methionine = N(7)-methylguanosine(46) in tRNA + S-adenosyl-L-homocysteine [RHEA:42708]
